A KEGG organism pathway
Organism: Aminobacter sp. MSH1 (Prokaryotes > Bacteria > Alphaproteobacteria > Aminobacter)
The steps and any description are KEGG's general ones. This genome's genes are matched to them by orthology.

[Interactions and regulation (reference wiring, genes placed by orthology)]
  CO731_03230 [aspartyl protease family protein] activates podJ_2.
  podJ_2 binds pleC_1/pleC_2.
  pleC_1/pleC_2 activates pleD_2 by phosphorylation.
  pleC_1/pleC_2 inhibits divK by dephosphorylation.
  pleC_1/pleC_2 binds pleC_3.
  divK inhibits CO731_03641 [cckA].
  CO731_03641 [cckA] activates CO731_02324 [chpT] by phosphorylation.
  CO731_02324 [chpT] activates ctrA by phosphorylation.
  CO731_02324 [chpT] inhibits cssR by phosphorylation.
  ctrA induces expression of divK, ftsZ_1/ftsZ_2, ftsA, ftsW, murG, dpnA_2, CO731_01889 [flp]/CO731_05266 [flp], pleD_2 and ycdT_2.
  ctrA represses expression of podJ_2.
  pleC_3 activates divK and pleD_2 by phosphorylation.
  dnaA_1 induces expression of podJ_2 and dnaC_1/dnaC_2.
  lon inhibits dpnA_2.
  The complex of clpP_1/clpP_2 + clpX inhibits ctrA.
  The complex of clpP_1/clpP_2 + clpX inhibits cssR.

[Genes]
  lon (CO731_03920): Lon protease [K01338; EC 3.4.21.53]
  clpP_1 (CO731_03274): ATP-dependent Clp protease proteolytic subunit [K01358; EC 3.4.21.92]
  clpP_2 (CO731_03922): ATP-dependent Clp protease proteolytic subunit [K01358; EC 3.4.21.92]
  dnaA_1 (CO731_00001): chromosomal replication initiator protein [K02313]
  dnaC_1 (CO731_00851): Replicative DNA helicase [K02314; EC 5.6.2.3]
  dnaC_2 (CO731_04217): Replicative DNA helicase [K02314; EC 5.6.2.3]
  pleD_2 (CO731_03300): Stalked cell differentiation-controlling protein [K02488; EC 2.7.7.65]
  murG (CO731_02790): UDP-N-acetylglucosamine--N-acetylmuramyl-(pentapeptide) pyrophosphoryl-undecaprenol N-acetylglucosamine transferase [K02563; EC 2.4.1.227]
  CO731_01889: Flp pilus assembly protein, pilin Flp [K02651]
  CO731_05266: Flp pilus assembly protein, pilin Flp [K02651]
  ftsZ_1 (CO731_02796): cell division protein FtsZ [K03531]
  ftsZ_2 (CO731_05542): cell division protein FtsZ [K03531]
  clpX (CO731_03921): ATP-dependent Clp protease ATP-binding subunit ClpX [K03544]
  ftsW (CO731_02789): Cell division protein FtsW [K03588; EC 2.4.99.28]
  ftsA (CO731_02795): cell division protein FtsA [K03590]
  CO731_03230: clan AA aspartic protease [K06985]
  pleC_1 (CO731_03233): Non-motile and phage-resistance protein [K07716; EC 2.7.13.3]
  pleC_2 (CO731_04396): Non-motile and phage-resistance protein [K07716; EC 2.7.13.3]
  pleC_3 (CO731_04420): Non-motile and phage-resistance protein [K11357; EC 2.7.13.3]
  divK (CO731_03299): two-component system, cell cycle response regulator DivK [K11443]
  mmpA (CO731_03350): Metalloprotease MmpA [K11749; EC 3.4.24.-]
  dpnA_2 (CO731_04540): Modification methylase DpnIIB [K13581; EC 2.1.1.72]
  podJ_2 (CO731_05067): localization factor PodJL [K13582]
  ctrA (CO731_02322): two-component system, cell cycle response regulator CtrA [K13584]
  CO731_03641: Blue-light-activated protein [K13587; EC 2.7.13.3]
  CO731_02324: hypothetical protein [K13588]
  cssR (CO731_02130): two-component system, cell cycle response regulator CpdR [K13589]
  ycdT_2 (CO731_03264): putative diguanylate cyclase YcdT [K13590; EC 2.7.7.65]

The pathway described above: Cell cycle - Caulobacter - Aminobacter sp. MSH1
KEGG pathway amih04112
Class: Cellular Processes > Cell growth and death
